Relaxin signaling pathway - Felis catus (domestic cat)
KEGG pathway fca04926
Organism: Felis catus (domestic cat) (Eukaryotes > Animals > Mammals > Carnivora)
Derived from the reference map by orthology, which does not show that the pathway is active here.
Class: Organismal Systems > Endocrine system

Human relaxin-2 ("relaxin"), originally identified as a peptidic hormone of pregnancy, is now known to exert a range of pleiotropic effects including vasodilatory, anti-fibrotic and angiogenic effects in both males and females. It belongs to the so-called relaxin peptide family which includes the insulin-like peptides INSL3 and INSL5, and relaxin-3 (H3) as well as relaxin. INSL3 has clearly defined specialist roles in male and female reproduction, relaxin-3 is primarily a neuropeptide involved in stress and metabolic control, and INSL5 is widely distributed particularly in the gastrointestinal tract. These members of relaxin peptide family exert such effects binding to different kinds of receptors, classified as relaxin family peptide (RXFP) receptors: RXFP1, RXFP2, RXFP3, and RXFP4. These G protein-coupled receptors predominantly bind relaxin, INSL3, relaxin-3, and INSL-5, respectively. RXFP1 activates a wide spectrum of signaling pathways to generate second messengers that include cAMP and nitric oxide, whereas RXFP2 activates a subset of these pathways. Both RXFP3 and RXFP4 inhibit cAMP production, and RXFP3 activate MAP kinases.

Interactions and regulation (reference wiring, genes placed by orthology):
  Key: -> activation, -| inhibition, => induced expression, =| repressed expression, --- binding, -+- dissociation, ..> indirect effect, -/- lost interaction, ... state change.
  RLN -> RXFP1
  RXFP1 --- GNAO1; 101098453 [GNAS]/102900772 [GNAS]; GNAI2/GNAI1/GNAI3
  GNAO1 -| ADCY5
  GNAO1 --- GNB1 group (GNB1, GNB2, GNB3, GNB4, GNB5, GNG2, GNG3, GNG4, GNG5, GNG7, GNG8, GNG10, GNG11, GNG14, GNG12, GNG13, GNGT1, GNGT2, 123380358 [GNG3])
  ADCY5 -> 3',5'-Cyclic AMP
  3',5'-Cyclic AMP -> PRKACA/PRKACB
  PRKACA/PRKACB -> ATF2 group (ATF2, ATF4, CREB3L1, CREB3L3, CREB3, CREB3L2, CREB3L4, CREB5, ATF6B); NFKBIA (phosphorylation)
  ATF2 group => VEGFA group (VEGFA, VEGFB, VEGFC, VEGFD)
  NFKBIA -+- NFKB1/RELA
  NFKB1/RELA => VEGFA group; NOS2; MMP2/MMP9
  GNB1 group -> PIK3CB group (PIK3CB, PIK3CD, PIK3CA, PIK3R1, PIK3R3, PIK3R2)
  PIK3CB group -> Phosphatidylinositol-3,4,5-trisphosphate
  PIK3CB group -> RAF1 (indirect effect)
  Phosphatidylinositol-3,4,5-trisphosphate -> AKT2/AKT1/AKT3; PRKCZ
  PRKCZ -> ADCY5 (indirect effect)
  AKT2/AKT1/AKT3 -> NOS3 (phosphorylation)
  NOS3 -> Nitric oxide
  Nitric oxide => MMP1/101083957 [MMP1]; MMP9; MMP2; MMP13 (indirect effect)
  Nitric oxide -| SMAD2
  SMAD2 => ACTA2; COL1A2 group (COL1A2, COL1A1, COL3A1, COL4A3, COL4A6, COL4A4, COL4A5, COL4A1, COL4A2, 105261147 [COL1A])
  RAF1 -> MAP2K1/MAP2K2 (phosphorylation)
  MAP2K1/MAP2K2 -> MAPK1/MAPK3 (phosphorylation)
  MAPK1/MAPK3 => VEGFA group; MMP2/MMP9; NOS1 (indirect effect)
  101098453 [GNAS]/102900772 [GNAS] -> ADCY5
  101098453 [GNAS]/102900772 [GNAS] --- GNB1 group
  GNAI2/GNAI1/GNAI3 --- GNB1 group
  MMP2 -> EDN1
  EDN1 -> EDNRB
  EDNRB --- GNAO1; GNAI2/GNAI1/GNAI3
  MMP9 -> EDN1
  NOS1 -> Nitric oxide
  NOS2 -> Nitric oxide
  TGFB1 -> the complex of TGFBR1 + TGFBR2
  the complex of TGFBR1 + TGFBR2 -> SMAD2
  RLN -> RXFP2
  RXFP2 --- GNAO1; 101098453 [GNAS]/102900772 [GNAS]
  GNAO1 -| ADCY1 group (ADCY1, ADCY2, ADCY3, ADCY4, ADCY5, ADCY6, ADCY7, ADCY8, ADCY9)
  ADCY1 group -> 3',5'-Cyclic AMP
  101098453 [GNAS]/102900772 [GNAS] -> ADCY1 group
  INSL3 -> RXFP2
  RLN3 -> RXFP3
  RXFP3 --- GNAO1; GNAI2/GNAI1/GNAI3; ARRB2/ARRB1
  RXFP3 -> EGFR (indirect effect)
  GNB1 group -> PLCB4 group (PLCB4, PLCB2, PLCB1, PLCB3)
  PLCB4 group -> PRKCA (indirect effect)
  PRKCA -> NFKBIA (indirect effect)
  PRKCA -> MAP2K4/MAP2K7; HRAS/KRAS/NRAS
  HRAS/KRAS/NRAS -> RAF1
  MAPK1/MAPK3 -> JUN/FOS
  MAP2K4/MAP2K7 -> MAPK13 group (MAPK13, MAPK14, MAPK11, MAPK12); MAPK9/MAPK8/MAPK10 (phosphorylation)
  MAPK9/MAPK8/MAPK10 -> JUN/FOS (phosphorylation)
  MAPK13 group -> JUN/FOS (phosphorylation)
  PIK3CB group -> SRC
  SRC -> SHC1 group (SHC1, SHC2, SHC3, SHC4)
  SHC1 group -> SOS2/SOS1
  SOS2/SOS1 -> HRAS/KRAS/NRAS
  GNAI2/GNAI1/GNAI3 -| ADCY1 group
  EGFR -> GRB2
  GRB2 -> SHC1 group
  GNA15 -> PLCB4 group
  PLCB4 group -> D-myo-Inositol 1,4,5-trisphosphate; Diacylglycerol

Genes:
  PIK3CB (101091892): LOW QUALITY PROTEIN: phosphatidylinositol 4,5-bisphosphate 3-kinase catalytic subunit beta isoform [K00922; EC 2.7.1.153]
  PIK3CD (101094274): phosphatidylinositol 4,5-bisphosphate 3-kinase catalytic subunit delta isoform isoform X1 [K00922; EC 2.7.1.153]
  PIK3CA (101097413): phosphatidylinositol 4,5-bisphosphate 3-kinase catalytic subunit alpha isoform [K00922; EC 2.7.1.153]
  101083957: interstitial collagenase-like [K01388; EC 3.4.24.7]
  MMP1 (101084217): interstitial collagenase [K01388; EC 3.4.24.7]
  MMP2 (101098838): 72 kDa type IV collagenase [K01398; EC 3.4.24.24]
  MMP9 (101084185): matrix metalloproteinase-9 [K01403; EC 3.4.24.35]
  NFKB1 (100142683): nuclear factor NF-kappa-B p105 subunit isoform X1 [K02580]
  PIK3R1 (100271864): phosphatidylinositol 3-kinase regulatory subunit alpha isoform X3 [K02649]
  PIK3R3 (101093286): phosphatidylinositol 3-kinase regulatory subunit gamma isoform X1 [K02649]
  PIK3R2 (101093586): phosphatidylinositol 3-kinase regulatory subunit beta [K02649]
  PRKCA (101086433): protein kinase C alpha type isoform X1 [K02677; EC 2.7.11.13]
  HRAS (751103): GTPase HRas isoform X1 [K02833]
  SOS2 (101088847): LOW QUALITY PROTEIN: son of sevenless homolog 2 [K03099]
  SOS1 (101098862): son of sevenless homolog 1 isoform X1 [K03099]
  EDNRB (101086531): endothelin receptor type B [K04198]
  RXFP1 (101085970): relaxin family peptide receptor 1 [K04306]
  RXFP2 (101101184): relaxin family peptide receptor 2 [K04307]
  PRKACA (101090494): cAMP-dependent protein kinase catalytic subunit alpha isoform X3 [K04345; EC 2.7.11.11]
  PRKACB (101095353): cAMP-dependent protein kinase catalytic subunit beta isoform X1 [K04345; EC 2.7.11.11]
  GNG14 (101084346): putative guanine nucleotide-binding protein G(I)/G(S)/G(O) subunit gamma-14 [K04347]
  GNG12 (101089378): guanine nucleotide-binding protein G(I)/G(S)/G(O) subunit gamma-12 [K04347]
  EGFR (100510799): epidermal growth factor receptor isoform X1 [K04361; EC 2.7.10.1]
  GRB2 (101099916): growth factor receptor-bound protein 2 isoform X1 [K04364]
  RAF1 (101096047): RAF proto-oncogene serine/threonine-protein kinase isoform X2 [K04366; EC 2.7.11.1]
  MAP2K1 (101081387): dual specificity mitogen-activated protein kinase kinase 1 isoform X2 [K04368; EC 2.7.12.2]
  MAP2K2 (101100281): dual specificity mitogen-activated protein kinase kinase 2 isoform X1 [K04369; EC 2.7.12.2]
  MAPK1 (101087614): mitogen-activated protein kinase 1 [K04371; EC 2.7.11.24]
  MAPK3 (101087958): mitogen-activated protein kinase 3 [K04371; EC 2.7.11.24]
  ATF4 (101084297): cyclic AMP-dependent transcription factor ATF-4 [K04374]
  FOS (493935): proto-oncogene c-Fos [K04379]
  TGFBR2 (101091725): TGF-beta receptor type-2 [K04388; EC 2.7.11.30]
  MAP2K4 (101086432): dual specificity mitogen-activated protein kinase kinase 4 isoform X1 [K04430; EC 2.7.12.2]
  MAP2K7 (101095157): dual specificity mitogen-activated protein kinase kinase 7 isoform X1 [K04431; EC 2.7.12.2]
  ARRB2 (101093558): beta-arrestin-2 isoform X1 [K04439]
  ARRB1 (101101078): beta-arrestin-1 isoform X3 [K04439]
  MAPK9 (101084765): mitogen-activated protein kinase 9 isoform X1 [K04440; EC 2.7.11.24]
  MAPK8 (101091310): mitogen-activated protein kinase 8 isoform X1 [K04440; EC 2.7.11.24]
  MAPK10 (101101463): mitogen-activated protein kinase 10 isoform X1 [K04440; EC 2.7.11.24]
  MAPK13 (101091536): mitogen-activated protein kinase 13 isoform X1 [K04441; EC 2.7.11.24]
  MAPK14 (101101135): mitogen-activated protein kinase 14 isoform X1 [K04441; EC 2.7.11.24]
  MAPK11 (105260786): mitogen-activated protein kinase 11 isoform X1 [K04441; EC 2.7.11.24]
  MAPK12 (111556320): mitogen-activated protein kinase 12 [K04441; EC 2.7.11.24]
  JUN (101097261): transcription factor AP-1 [K04448]
  ATF2 (101090884): LOW QUALITY PROTEIN: cyclic AMP-dependent transcription factor ATF-2 [K04450]
  AKT2 (100499544): RAC-beta serine/threonine-protein kinase isoform X1 [K04456; EC 2.7.11.1]
  AKT1 (101087931): RAC-alpha serine/threonine-protein kinase [K04456; EC 2.7.11.1]
  AKT3 (101092818): RAC-gamma serine/threonine-protein kinase isoform X2 [K04456; EC 2.7.11.1]
  SMAD2 (101087179): mothers against decapentaplegic homolog 2 isoform X1 [K04500]
  GNAO1 (101101353): guanine nucleotide-binding protein G(o) subunit alpha isoform X2 [K04534]
  GNB1 (101086580): guanine nucleotide-binding protein G(I)/G(S)/G(T) subunit beta-1 [K04536]
  GNB2 (101093317): guanine nucleotide-binding protein G(I)/G(S)/G(T) subunit beta-2 [K04537]
  GNB4 (101091855): guanine nucleotide-binding protein subunit beta-4 [K04538]
  GNB5 (101081809): guanine nucleotide-binding protein subunit beta-5 isoform X1 [K04539]
  GNG3 (101091560): guanine nucleotide-binding protein G(I)/G(S)/G(O) subunit gamma-3 [K04540]
  123380358: guanine nucleotide-binding protein G(I)/G(S)/G(O) subunit gamma-3-like [K04540]
  GNG4 (101081928): guanine nucleotide-binding protein G(I)/G(S)/G(O) subunit gamma-4 isoform X1 [K04541]
  GNG5 (111561761): guanine nucleotide-binding protein G(I)/G(S)/G(O) subunit gamma-5 [K04542]
  GNG7 (101088219): guanine nucleotide-binding protein G(I)/G(S)/G(O) subunit gamma-7 [K04543]
  GNG8 (101090817): guanine nucleotide-binding protein G(I)/G(S)/G(O) subunit gamma-8 isoform X2 [K04544]
  GNG10 (111557526): guanine nucleotide-binding protein G(I)/G(S)/G(O) subunit gamma-10 [K04545]
  GNG11 (101088915): guanine nucleotide-binding protein G(I)/G(S)/G(O) subunit gamma-11 [K04546]
  GNG13 (101086526): guanine nucleotide-binding protein G(I)/G(S)/G(O) subunit gamma-13 [K04547]
  GNGT1 (101088476): guanine nucleotide-binding protein G(T) subunit gamma-T1 [K04548]
  GNGT2 (101096184): guanine nucleotide-binding protein G(I)/G(S)/G(O) subunit gamma-T2 [K04549]
  GNAI2 (101089679): guanine nucleotide-binding protein G(i) subunit alpha-2 [K04630]
  GNAI1 (101092837): guanine nucleotide-binding protein G(i) subunit alpha-1 isoform X1 [K04630]
  GNAI3 (101100320): guanine nucleotide-binding protein G(k) subunit alpha [K04630]
  101098453: LOW QUALITY PROTEIN: guanine nucleotide-binding protein G(s) subunit alpha isoforms XLas [K04632]
  102900772: neuroendocrine secretory protein 55 [K04632]
  GNA15 (101086789): guanine nucleotide-binding protein subunit alpha-15 [K04637]
  TGFBR1 (101094057): TGF-beta receptor type-1 isoform X1 [K04674; EC 2.7.11.30]
  NFKBIA (101090622): NF-kappa-B inhibitor alpha [K04734]
  RELA (101096604): transcription factor p65 [K04735]
  VEGFA (493845): vascular endothelial growth factor A precursor [K05448]
  VEGFC (101085368): vascular endothelial growth factor C [K05449]
  VEGFD (493703): vascular endothelial growth factor D [K05449]
  SRC (101100378): proto-oncogene tyrosine-protein kinase Src isoform X3 [K05704; EC 2.7.10.2]
  PLCB4 (101090005): 1-phosphatidylinositol 4,5-bisphosphate phosphodiesterase beta-4 isoform X1 [K05858; EC 3.1.4.11]
  PLCB2 (101090942): 1-phosphatidylinositol 4,5-bisphosphate phosphodiesterase beta-2 isoform X1 [K05858; EC 3.1.4.11]
  PLCB1 (101092262): 1-phosphatidylinositol 4,5-bisphosphate phosphodiesterase beta-1 isoform X1 [K05858; EC 3.1.4.11]
  PLCB3 (101092961): 1-phosphatidylinositol 4,5-bisphosphate phosphodiesterase beta-3 isoform X1 [K05858; EC 3.1.4.11]
  COL1A2 (101089428): collagen alpha-2(I) chain [K06236]
  COL1A1 (101092216): collagen alpha-1(I) chain isoform X1 [K06236]
  105261147: collagen alpha-1(I) chain [K06236]
  COL4A3 (101087512): collagen alpha-3(IV) chain isoform X1 [K06237]
  COL4A6 (101089498): collagen alpha-6(IV) chain isoform X1 [K06237]
  COL4A4 (101091469): LOW QUALITY PROTEIN: collagen alpha-4(IV) chain [K06237]
  COL4A5 (101093002): collagen alpha-5(IV) chain isoform X4 [K06237]
  COL4A1 (101096030): collagen alpha-1(IV) chain [K06237]
  COL4A2 (101096282): collagen alpha-2(IV) chain [K06237]
  SHC1 (101092911): LOW QUALITY PROTEIN: SHC-transforming protein 1 [K06279]
  GNB3 (101084799): LOW QUALITY PROTEIN: guanine nucleotide-binding protein G(I)/G(S)/G(T) subunit beta-3 [K07825]
  GNG2 (101097491): guanine nucleotide-binding protein G(I)/G(S)/G(O) subunit gamma-2 [K07826]
  KRAS (751104): GTPase KRas [K07827]
  NRAS (751105): GTPase NRas [K07828]
  MMP13 (493679): collagenase 3 [K07994; EC 3.4.24.-]
  ADCY1 (101101375): adenylate cyclase type 1 [K08041; EC 4.6.1.1]
  ADCY2 (101094327): adenylate cyclase type 2 isoform X1 [K08042; EC 4.6.1.1]
  ADCY3 (101088157): adenylate cyclase type 3 isoform X1 [K08043; EC 4.6.1.1]
  ADCY4 (101097735): adenylate cyclase type 4 [K08044; EC 4.6.1.1]
  ADCY5 (101100749): adenylate cyclase type 5 isoform X2 [K08045; EC 4.6.1.1]
  ADCY6 (101091211): adenylate cyclase type 6 isoform X2 [K08046; EC 4.6.1.1]
  ADCY7 (101094148): adenylate cyclase type 7 isoform X1 [K08047; EC 4.6.1.1]
  ADCY8 (101087555): adenylate cyclase type 8 isoform X1 [K08048; EC 4.6.1.1]
  ADCY9 (101095942): adenylate cyclase type 9 [K08049; EC 4.6.1.1]
  RXFP3 (101082127): relaxin family peptide receptor 3 [K08397]
  CREB5 (101084784): cyclic AMP-responsive element-binding protein 5 isoform X7 [K09047]
  CREB3L1 (101087097): cyclic AMP-responsive element-binding protein 3-like protein 1 [K09048]
  CREB3L3 (101089838): cyclic AMP-responsive element-binding protein 3-like protein 3 isoform X1 [K09048]
  CREB3 (101093555): cyclic AMP-responsive element-binding protein 3 [K09048]
  CREB3L2 (101100293): cyclic AMP-responsive element-binding protein 3-like protein 2 isoform X1 [K09048]
  CREB3L4 (101100442): cyclic AMP-responsive element-binding protein 3-like protein 4 isoform X2 [K09048]
  ATF6B (101094849): cyclic AMP-dependent transcription factor ATF-6 beta isoform X4 [K09049]
  ACTA2 (101093547): actin, aortic smooth muscle [K12313]
  NOS1 (101100342): nitric oxide synthase, brain isoform X1 [K13240; EC 1.14.13.39]
  NOS2 (101087020): nitric oxide synthase, inducible isoform X2 [K13241; EC 1.14.13.39]
  NOS3 (101096463): nitric oxide synthase, endothelial isoform X1 [K13242; EC 1.14.13.39]
  TGFB1 (768263): transforming growth factor beta-1 isoform X2 [K13375]
  EDN1 (494214): endothelin-1 precursor [K16366]
  VEGFB (101092465): vascular endothelial growth factor B isoform X1 [K16858]
  SHC2 (101083489): SHC-transforming protein 2 isoform X1 [K17447]
  SHC3 (101095865): SHC-transforming protein 3 [K17448]
  SHC4 (101099050): SHC-transforming protein 4 [K17449]
  PRKCZ (101087851): protein kinase C zeta type isoform X2 [K18952; EC 2.7.11.13]
  COL3A1 (101099823): collagen alpha-1(III) chain [K19720]
  RLN (493883): relaxin 1/2 [K21998]
  INSL3 (101084860): insulin-like 3 [K21999]
  RLN3 (101090240): relaxin 3 [K22000]
  INSL5 (102899972): insulin-like 5 [K22001]
